A KEGG organism pathway
Organism: Levilactobacillus suantsaii (Prokaryotes > Bacteria > Bacilli > Levilactobacillus)
Derived from the reference map by orthology, which does not show that the pathway is active here.
Only part of this genome's gene assignments is listed here.

## Reactions
Pyridoxine <=> Pyridoxal. Pyridoxine + NADP+ <=> Pyridoxal + NADPH + H+ (R01708, EC 1.1.1.65). Catalysed by pyridoxine 4-dehydrogenase: H3M12_04070.

Name of this pathway: Vitamin B6 metabolism - Levilactobacillus suantsaii
KEGG pathway lsua00750
Class: Metabolism > Metabolism of cofactors and vitamins
